Organism: Haematospirillum jordaniae H5569, genome GCF_001611975.1 (Alphaproteobacteria); 1 of 27 orthologous groups of one pathway present.

- PilF, Type IV pilus assembly pilotin PilF, contains TPR repeats (COG3063): AY555_RS05150 (WP_156483302.1, 249 aa)
Not found in this genome: EpsS (COG6003), FimT (COG4970), GspC (COG3031), GspD (COG1450), GspE (COG2804), GspF (COG1459), GspL (COG4972), GspM (COG3166), GspN (COG6001), GspO (COG1989), GspO (COG2165), GspS (COG6002), ComE (COG4796), PulJ (COG4795), PilO (COG3167), FimV (COG3170), PilA (COG4969), PilE (COG4968), PilJ (COG6004), PilT (COG2805), PilV (COG4967), PilW (COG4966), PilX (COG4726), PilY1 (COG3419), PilX2 (COG6006), PilY2 (COG6005)

Pathway or system: Type II secretion/Type IV pili.
